Pathway: Riboflavin metabolism - Nitrobacter winogradskyi
KEGG pathway nwi00740
Organism: Nitrobacter winogradskyi (Prokaryotes > Bacteria > Alphaproteobacteria > Nitrobacter)
Genes are placed on KEGG's reference pathway by orthology. The organism may not use every step.
Class: Metabolism > Metabolism of cofactors and vitamins

Riboflavin biosynthesis, plants and bacteria, GTP => riboflavin/FMN/FAD (module M00125, partly present):
1. GTP => 2,5-Diamino-6-(5-phospho-D-ribosylamino)pyrimidin-4(3H)-one. GTP + 4 H2O <=> Formate + 2,5-Diamino-6-(5-phospho-D-ribosylamino)pyrimidin-4(3H)-one + 2 Orthophosphate (R00425, EC 3.5.4.25). Catalysed by 3,4-dihydroxy 2-butanone 4-phosphate synthase / GTP cyclohydrolase II: Nwi_0607.
2. 2,5-Diamino-6-(5-phospho-D-ribosylamino)pyrimidin-4(3H)-one => 5-Amino-6-(5'-phosphoribosylamino)uracil. 2,5-Diamino-6-(5-phospho-D-ribosylamino)pyrimidin-4(3H)-one + H2O <=> 5-Amino-6-(5'-phosphoribosylamino)uracil + Ammonia (R03459, EC 3.5.4.26). Catalysed by diaminohydroxyphosphoribosylaminopyrimidine deaminase / 5-amino-6-(5-phosphoribosylamino)uracil reductase: Nwi_1725.
3. 5-Amino-6-(5'-phosphoribosylamino)uracil => 5-Amino-6-(5'-phospho-D-ribitylamino)uracil. 5-Amino-6-(5'-phospho-D-ribitylamino)uracil + NADP+ <=> 5-Amino-6-(5'-phosphoribosylamino)uracil + NADPH + H+ (R03458, EC 1.1.1.193). Catalysed by diaminohydroxyphosphoribosylaminopyrimidine deaminase / 5-amino-6-(5-phosphoribosylamino)uracil reductase: Nwi_1725.
4. 5-Amino-6-(5'-phospho-D-ribitylamino)uracil => 5-Amino-6-(1-D-ribitylamino)uracil. Reaction R07280. No gene is listed for this step.
5. New starting compound: D-Ribulose 5-phosphate => L-3,4-Dihydroxybutan-2-one 4-phosphate. D-Ribulose 5-phosphate <=> L-3,4-Dihydroxybutan-2-one 4-phosphate + Formate (R07281, EC 4.1.99.12). Catalysed by 3,4-dihydroxy 2-butanone 4-phosphate synthase / GTP cyclohydrolase II: Nwi_0607.
6. 5-Amino-6-(1-D-ribitylamino)uracil + L-3,4-Dihydroxybutan-2-one 4-phosphate => 6,7-Dimethyl-8-(D-ribityl)lumazine. 5-Amino-6-(1-D-ribitylamino)uracil + L-3,4-Dihydroxybutan-2-one 4-phosphate <=> 6,7-Dimethyl-8-(D-ribityl)lumazine + 2 H2O + Orthophosphate (R04457, EC 2.5.1.78). Catalysed by 6,7-dimethyl-8-ribityllumazine synthase: Nwi_1723.
7. 6,7-Dimethyl-8-(D-ribityl)lumazine => Riboflavin. 2 6,7-Dimethyl-8-(D-ribityl)lumazine <=> Riboflavin + 5-Amino-6-(1-D-ribitylamino)uracil (R00066, EC 2.5.1.9). Catalysed by riboflavin synthase: Nwi_1724.
8. Riboflavin => FMN. ATP + Riboflavin <=> ADP + FMN (R00549, EC 2.7.1.26). Catalysed by riboflavin kinase / FMN adenylyltransferase: Nwi_2541.
9. FMN => FAD. ATP + FMN <=> Diphosphate + FAD (R00161, EC 2.7.7.2). Catalysed by riboflavin kinase / FMN adenylyltransferase: Nwi_2541.

Compounds on the reference map, across all species:
FAD; GTP; FMN; D-Ribulose 5-phosphate; Dimethylallyl diphosphate; Riboflavin; Ribitol; Reduced riboflavin; 5-Amino-6-(5'-phosphoribosylamino)uracil; 2,5-Diamino-6-(5-phospho-D-ribosylamino)pyrimidin-4(3H)-one; FADH2; Prenol; Lumichrome; Reduced FMN; Dimethylbenzimidazole; 6,7-Dimethyl-8-(D-ribityl)lumazine; 5-Amino-6-(5'-phospho-D-ribitylamino)uracil; 5-Amino-6-(1-D-ribitylamino)uracil; 7-Hydroxy-6-methyl-8-ribityllumazine; L-3,4-Dihydroxybutan-2-one 4-phosphate; 2-Amino-5-formylamino-6-(5-phospho-D-ribosylamino)pyrimidin-4(3H)-one; 2,5-Diamino-6-(5-phospho-D-ribitylamino)pyrimidin-4(3H)-one; Dimethylallyl phosphate; Prenylated FMNH2

Related pathways:
Pentose phosphate pathway; Pentose and glucuronate interconversions; Purine metabolism; Porphyrin metabolism; Terpenoid backbone biosynthesis
